EMBL GEMs Streptomyces pluripotens MUSC 135: Amino acids and related molecules
Organism: Streptomyces pluripotens MUSC 135
9 reactions and 8 genes.
The model file names no subsystems; reactions are grouped by the subsystem or pathway that their identifiers have in BiGG, VMH, KEGG or MetaCyc, so a group may be only a fragment of its pathway.

reaction | equation | compartment | EC | gene rule | PMID
D alanyl aminopeptidase | D-Alanyl-D-alanine + H2O -> 2 D-Alanine | extracellular space | 3.4.13.22 | WP_043408178.1 | -
Dihydroxy acid dehydratase  2 3 dihydroxy 3 methylpentanoate | (R)-2,3-Dihydroxy-3-methylpentanoate -> H2O + R 2 Oxo 3 methylpentanoate | cytosol | - | - | -
Isoleucine dehydrogenase | H2O + L-Isoleucine + Nicotinamide adenine dinucleotide <-> H+ + Nicotinamide adenine dinucleotide - reduced + Ammonium + R 2 Oxo 3 methylpentanoate | cytosol | 1.4.1.20, 1.4.1.9 | WP_039650366.1 | -
Gamma glutamyltransferase | Reduced glutathione + H2O <-> Cys-Gly + L-Glutamate | extracellular space | 3.4.19, 3.4.19.13 | WP_039648230.1 | -
Imidazolonepropionase | H2O + 4-Imidazolone-5-propanoate -> N-Formimidoyl-L-glutamate | cytosol | 3.5.2, 3.5.2.7 | WP_039656170.1 | -
Ornithine carbamoyltransferase | Carbamoyl phosphate + L Ornithine <-> L-Citrulline + H+ + Phosphate | cytosol | 2.1.3.3 | WP_043432115.1 | -
Tryptophanase  L cysteine | L-Cysteine + H2O -> H+ + Hydrogen sulfide + Ammonium + Pyruvate | cytosol | 4.4.1.1, 4.4.1.28, 4.4.1.8 | WP_043432930.1 | -
Histidinol phosphate transaminase | L-Glutamate + 3-(Imidazol-4-yl)-2-oxopropyl phosphate -> 2-Oxoglutarate + H+ + L-Histidinol phosphate | cytosol | 2.6.1.9 | WP_039656669.1 | -
Ornithine transaminase | 2-Oxoglutarate + L Ornithine -> L-Glutamate + L-Glutamate 5-semialdehyde | cytosol | 2.6.1.13 | WP_039652869.1 | -

Genes: WP_043408178.1, WP_039648230.1, WP_039656669.1, WP_039650366.1, WP_039656170.1, WP_043432115.1, WP_039652869.1, WP_043432930.1